Organism: Homo sapiens

Components:
1. RFPL4A (Ret finger protein-like 4A, UniProt A6NLU0)
2. FAM90A26 (Protein FAM90A26, UniProt D6RGX4)
3. BRD4 (Bromodomain-containing protein 4, UniProt O60885)
4. BRD3 (Bromodomain-containing protein 3, UniProt Q15059)
5. RFPL4B (Ret finger protein-like 4B, UniProt Q6ZWI9)
6. FAM90A1 (Protein FAM90A1, UniProt Q86YD7)
7. KDM5B (Lysine-specific demethylase 5B, UniProt Q9UGL1)

hu.MAP: huMAP3_08784.1
Evidence: machine learning method evidence used in automatic assertion (ECO:0008004)

Complex: Predicted complex BRD3-BRD4-FAM90A1-FAM90A26 and others
Complex Portal accession: CPX-15376